Coenzyme F0 biosynthesis in Scytonema hofmannii PCC 7110

Class: Cofactor biosynthesis. Proteins placed by automatic annotation (unreviewed entries).

Member: 5-amino-6-(D-ribitylamino)uracil--L-tyrosine 4-hydroxyphenyl transferase (EC 2.5.1.147). Genes: cofH (WA1_30585, A0A139X4Y9)
  5-amino-6-(D-ribitylamino)uracil + L-tyrosine + S-adenosyl-L-methionine = 5-amino-5-(4-hydroxybenzyl)-6-(D-ribitylimino)-5,6-dihydrouracil + 2-iminoacetate + 5'-deoxyadenosine + L-methionine + H(+) [RHEA:55200]
Member: 7,8-didemethyl-8-hydroxy-5-deazariboflavin synthase (EC 4.3.1.32). Genes: cofG (WA1_27670, A0A139X6R1)
  5-amino-5-(4-hydroxybenzyl)-6-(D-ribitylimino)-5,6-dihydrouracil + S-adenosyl-L-methionine = 7,8-didemethyl-8-hydroxy-5-deazariboflavin + 5'-deoxyadenosine + L-methionine + NH4(+) + H(+) [RHEA:55204]
